EMBL GEMs Pseudoalteromonas shioyasakiensis JCM 18891: Lysine metabolism
Organism: Pseudoalteromonas shioyasakiensis JCM 18891
6 reactions and 5 genes.
The model file names no subsystems; reactions are grouped by the subsystem or pathway that their identifiers have in BiGG, VMH, KEGG or MetaCyc, so a group may be only a fragment of its pathway.

1. Lysine oxygenase (LYSMO), EC 1.13.12.2
   L-Lysine + O2 -> CO2 + H+ + H2O + 5-Aminopentanamide  (cytosol)

2. APENTAMAH, EC 3.5.1.30
   H2O + 5-Aminopentanamide -> 5-Aminopentanoate + Ammonia  (cytosol)
   Genes: PASHI_RS15475 [WP_058585386_1]

3. 5-aminopentanoate:2-oxoglutarate aminotransferase (APTNAT), EC 2.6.1.48
   2-Oxoglutarate + 5-Aminopentanoate <-> L-Glutamate + 5-Oxopentanoate  (cytosol)

4. Glutarate-semialdehyde:NAD+ oxidoreductase (OXPTNDH), EC 1.2.1.20
   H2O + NAD+ + 5-Oxopentanoate -> 2 H+ + NADH + Glutarate  (cytosol)
   Genes: PASHI_RS09490 [WP_062565406_1] or PASHI_RS13805 [WP_062566063_1] or PASHI_RS14150 [WP_062566109_1]

5. Glutaryl-CoA synthetase (GLCOAS), EC 6.2.1.6
   ATP + CoA + Glutarate -> ADP + Phosphate + Glutaryl-CoA  (cytosol)
   Genes: sucD [WP_054561565_1]

6. Glutaryl-CoA dehydrogenase (citosol) (GLUTCOADHc), EC 1.3.99.7
   FAD + H+ + Glutaryl-CoA -> Crotonoyl-CoA + CO2 + FADH2  (cytosol)